(R)-pantothenate biosynthesis in Vibrio renipiscarius

Class: Cofactor biosynthesis. Proteins placed by automatic annotation (unreviewed entries).

Sub-pathway: (R)-pantoate from 3-methyl-2-oxobutanoate
Step 1 of 2: 3-methyl-2-oxobutanoate hydroxymethyltransferase (EC 2.1.2.11). Genes: panB (OJ16_11675, A0A0C2NPB4)
  (6R)-5,10-methylene-5,6,7,8-tetrahydrofolate + 3-methyl-2-oxobutanoate + H2O = 2-dehydropantoate + (6S)-5,6,7,8-tetrahydrofolate [RHEA:11824]
Step 2 of 2: 2-dehydropantoate 2-reductase (EC 1.1.1.169). Genes: OJ16_03260 (A0A0C2JWS3)
  (R)-pantoate + NADP(+) = 2-dehydropantoate + NADPH + H(+) [RHEA:16233]

Sub-pathway: (R)-pantothenate from (R)-pantoate and beta-alanine
Step 1 of 1: pantoate--beta-alanine ligase (AMP-forming) (EC 6.3.2.1). Genes: panC (OJ16_11680, A0A0C2K638)
  (R)-pantoate + beta-alanine + ATP = (R)-pantothenate + AMP + diphosphate + H(+) [RHEA:10912]
